A KEGG organism pathway
Organism: Methanosarcina acetivorans (Prokaryotes > Archaea > Methanobacteriota > Methanosarcina)
Genes are placed on KEGG's reference pathway by orthology. The organism may not use every step.

[Reactions]
- L-Tyrosine <=> 3-(4-Hydroxyphenyl)pyruvate. L-Tyrosine + 2-Oxoglutarate <=> 3-(4-Hydroxyphenyl)pyruvate + L-Glutamate (R00734, EC 2.6.1.1, 2.6.1.9). Catalysed by aspartate aminotransferase: MA_1385, aspB (MA_1819); histidinol-phosphate aminotransferase: hisC (MA_0118).
- L-Tyrosine => Tyramine. L-Tyrosine <=> Tyramine + CO2 (R00736, EC 4.1.1.25). Catalysed by tyrosine decarboxylase / aspartate 1-decarboxylase: MA_0006.
- Succinate semialdehyde => Succinate. Succinate semialdehyde + NAD+ + H2O <=> Succinate + NADH + H+ (R00713, EC 1.2.1.16). Catalysed by succinate-semialdehyde dehydrogenase / glutarate-semialdehyde dehydrogenase: MA_0705, MA_1355.
- Succinate semialdehyde => Succinate. Succinate semialdehyde + NADP+ + H2O <=> Succinate + NADPH + H+ (R00714, EC 1.2.1.16, 1.2.1.79). Catalysed by succinate-semialdehyde dehydrogenase / glutarate-semialdehyde dehydrogenase: MA_0705, MA_1355.
- 3,4-Dihydroxyphenylethyleneglycol <=> 3,4-Dihydroxymandelaldehyde. 3,4-Dihydroxyphenylethyleneglycol + NAD+ <=> 3,4-Dihydroxymandelaldehyde + NADH + H+ (R04880, EC 1.1.1.1). Catalysed by alcohol dehydrogenase: adh (MA_2630).

The pathway described above: Tyrosine metabolism - Methanosarcina acetivorans
KEGG pathway mac00350
Class: Metabolism > Amino acid metabolism
